Gut microbiome atlas model msp_0456: One carbon pool by folate
Organism: unclassified Gemmiger (metagenomic species pangenome msp_0456)
14 reactions.
The model file names no subsystems; reactions are grouped by the subsystem or pathway that their identifiers have in BiGG, VMH, KEGG or MetaCyc, so a group may be only a fragment of its pathway.

1. 5,6,7,8-Tetrahydrofolate:NAD+ oxidoreductase (rxn00684), EC 1.5.1.3
   NADH + H+ + Dihydrofolate => NAD + Tetrahydrofolate  (cytosol)

2. Formate:tetrahydrofolate ligase (ADP-forming) (rxn00690), EC 3.5.4.9, 6.3.4.3
   ATP + Formate + Tetrahydrofolate => ADP + Phosphate + 10-Formyltetrahydrofolate  (cytosol)

3. 5,10-Methenyltetrahydrofolate 5-hydrolase(decyclizing) (rxn01211), EC 3.5.4.9, 6.3.4.3
   H2O + 5-10-Methenyltetrahydrofolate <=> H+ + 10-Formyltetrahydrofolate  (cytosol)

4. 10-Formyltetrahydrofolate:L-methionyl-tRNA N-formyltransferase (rxn06538), EC 2.1.2.9
   10-Formyltetrahydrofolate + L-Methionyl-tRNA => H+ + Tetrahydrofolate + N-Formylmethionyl-tRNA  (cytosol)

5. dihydrofolate reductase (rxn12649), EC 1.5.1.3
   2 NADP + Tetrahydrofolate => 2 NADPH + 2 H+ + Folate  (cytosol)

6. 5,6,7,8-Tetrahydrofolate:NAD+ oxidoreductase (rxn14120), EC 1.5.1.3
   2 NAD + Tetrahydrofolate <=> 2 NADH + 2 H+ + Folate  (cytosol)

7. 5,6,7,8-Tetrahydrofolate:NADP+ oxidoreductase (rxn00686), EC 1.5.1.3
   NADPH + H+ + Dihydrofolate => NADP + Tetrahydrofolate  (cytosol)

8. 5,10-methylenetetrahydrofolate:NADP+ oxidoreductase (rxn00907), EC 1.5.1.5
   NADP + 5-10-Methylenetetrahydrofolate <=> NADPH + 5-10-Methenyltetrahydrofolate  (cytosol)

9. rxn03005, EC 2.1.2.2
   H2O + 5-10-Methenyltetrahydrofolate + GAR => 2 H+ + Tetrahydrofolate + N-Formyl-GAR  (cytosol)

10. 5-methyltetrahydrofolate:NADP+ oxidoreductase (rxn00910), EC 1.5.1.20, 1.7.99.5
   NADPH + H+ + 5-10-Methylenetetrahydrofolate => NADP + 5-Methyltetrahydrofolate  (cytosol)

11. Dihydrofolate:NAD+ oxidoreductase (rxn01601), EC 1.5.1.3
   NAD + Dihydrofolate => NADH + H+ + Folate  (cytosol)

12. Dihydrofolate:NADP+ oxidoreductase (rxn01602), EC 1.5.1.3
   NADP + Dihydrofolate => NADPH + H+ + Folate  (cytosol)

13. 5-Formyltetrahydrofolate cyclo-ligase (ADP-forming) (rxn01653), EC 6.3.3.2
   ATP + 5-Formyltetrahydrofolate => ADP + Phosphate + 5-10-Methenyltetrahydrofolate  (cytosol)

14. 5-methyltetrahydrofolate:NAD+ oxidoreductase (rxn04954), EC 1.5.1.20
   NADH + H+ + 5-10-Methylenetetrahydrofolate => NAD + 5-Methyltetrahydrofolate  (cytosol)